Pathway: Riboflavin metabolism - Saccharothrix syringae
KEGG pathway ssyi00740
Organism: Saccharothrix syringae (Prokaryotes > Bacteria > Actinomycetota > Saccharothrix)
Derived from the reference map by orthology, which does not show that the pathway is active here.
Class: Metabolism > Metabolism of cofactors and vitamins

## Riboflavin biosynthesis, plants and bacteria, GTP => riboflavin/FMN/FAD (module M00125, partly present)
Step 1: GTP => 2,5-Diamino-6-(5-phospho-D-ribosylamino)pyrimidin-4(3H)-one. GTP + 4 H2O <=> Formate + 2,5-Diamino-6-(5-phospho-D-ribosylamino)pyrimidin-4(3H)-one + 2 Orthophosphate (R00425, EC 3.5.4.25). Catalysed by GTP cyclohydrolase II: EKG83_05510; 3,4-dihydroxy 2-butanone 4-phosphate synthase / GTP cyclohydrolase II: EKG83_05510, EKG83_35810.
Step 2: 2,5-Diamino-6-(5-phospho-D-ribosylamino)pyrimidin-4(3H)-one => 5-Amino-6-(5'-phosphoribosylamino)uracil. 2,5-Diamino-6-(5-phospho-D-ribosylamino)pyrimidin-4(3H)-one + H2O <=> 5-Amino-6-(5'-phosphoribosylamino)uracil + Ammonia (R03459, EC 3.5.4.26). Catalysed by diaminohydroxyphosphoribosylaminopyrimidine deaminase / 5-amino-6-(5-phosphoribosylamino)uracil reductase: EKG83_07895, ribD (EKG83_35820).
Step 3: 5-Amino-6-(5'-phosphoribosylamino)uracil => 5-Amino-6-(5'-phospho-D-ribitylamino)uracil. 5-Amino-6-(5'-phospho-D-ribitylamino)uracil + NADP+ <=> 5-Amino-6-(5'-phosphoribosylamino)uracil + NADPH + H+ (R03458, EC 1.1.1.193). Catalysed by diaminohydroxyphosphoribosylaminopyrimidine deaminase / 5-amino-6-(5-phosphoribosylamino)uracil reductase: EKG83_07895, ribD.
Step 4: 5-Amino-6-(5'-phospho-D-ribitylamino)uracil => 5-Amino-6-(1-D-ribitylamino)uracil. Reaction R07280. No gene is listed for this step.
Step 5: New starting compound: D-Ribulose 5-phosphate => L-3,4-Dihydroxybutan-2-one 4-phosphate. D-Ribulose 5-phosphate <=> L-3,4-Dihydroxybutan-2-one 4-phosphate + Formate (R07281, EC 4.1.99.12). Catalysed by 3,4-dihydroxy 2-butanone 4-phosphate synthase: EKG83_15975; 3,4-dihydroxy 2-butanone 4-phosphate synthase / GTP cyclohydrolase II: EKG83_05510, EKG83_35810.
Step 6: 5-Amino-6-(1-D-ribitylamino)uracil + L-3,4-Dihydroxybutan-2-one 4-phosphate => 6,7-Dimethyl-8-(D-ribityl)lumazine. 5-Amino-6-(1-D-ribitylamino)uracil + L-3,4-Dihydroxybutan-2-one 4-phosphate <=> 6,7-Dimethyl-8-(D-ribityl)lumazine + 2 H2O + Orthophosphate (R04457, EC 2.5.1.78). Catalysed by 6,7-dimethyl-8-ribityllumazine synthase: EKG83_35805.
Step 7: 6,7-Dimethyl-8-(D-ribityl)lumazine => Riboflavin. 2 6,7-Dimethyl-8-(D-ribityl)lumazine <=> Riboflavin + 5-Amino-6-(1-D-ribitylamino)uracil (R00066, EC 2.5.1.9). Catalysed by riboflavin synthase: EKG83_35815.
Step 8: Riboflavin => FMN. ATP + Riboflavin <=> ADP + FMN (R00549, EC 2.7.1.26). Catalysed by riboflavin kinase / FMN adenylyltransferase: EKG83_39110.
Step 9: FMN => FAD. ATP + FMN <=> Diphosphate + FAD (R00161, EC 2.7.7.2). Catalysed by riboflavin kinase / FMN adenylyltransferase: EKG83_39110.

## Further reactions
Reduced FMN => Dimethylbenzimidazole. Reduced FMN + Oxygen <=> Dimethylbenzimidazole + D-Erythrose 4-phosphate + H2O (R09083, EC 1.13.11.79). Catalysed by 5,6-dimethylbenzimidazole synthase: bluB (EKG83_03175).
FMN => Reduced FMN. Reduced FMN + NADP+ <=> FMN + NADPH + H+ (R05706, EC 1.5.1.38). Catalysed by FMN reductase: EKG83_01265, ssuE (EKG83_04655), EKG83_30500, EKG83_33435.

## Compounds on the reference map, across all species
FAD; GTP; FMN; D-Ribulose 5-phosphate; Dimethylallyl diphosphate; Riboflavin; Ribitol; Reduced riboflavin; 5-Amino-6-(5'-phosphoribosylamino)uracil; 2,5-Diamino-6-(5-phospho-D-ribosylamino)pyrimidin-4(3H)-one; FADH2; Prenol; Lumichrome; Reduced FMN; Dimethylbenzimidazole; 6,7-Dimethyl-8-(D-ribityl)lumazine; 5-Amino-6-(5'-phospho-D-ribitylamino)uracil; 5-Amino-6-(1-D-ribitylamino)uracil; 7-Hydroxy-6-methyl-8-ribityllumazine; L-3,4-Dihydroxybutan-2-one 4-phosphate; 2-Amino-5-formylamino-6-(5-phospho-D-ribosylamino)pyrimidin-4(3H)-one; 2,5-Diamino-6-(5-phospho-D-ribitylamino)pyrimidin-4(3H)-one; Dimethylallyl phosphate; Prenylated FMNH2

## Related pathways
Pentose phosphate pathway; Pentose and glucuronate interconversions; Purine metabolism; Porphyrin metabolism; Terpenoid backbone biosynthesis
